One subsystem of 1686285.3 (emmamglass/ProbioticsAndWomensHealth), a genome-scale metabolic model of Leucobacter massiliensis: 9 reactions and 5 genes.
The model file names no subsystems; reactions are grouped by the subsystem or pathway that their identifiers have in BiGG, VMH, KEGG or MetaCyc, so a group may be only a fragment of its pathway.
Identifiers like leu:Leucomu_10300 are KEGG genes, often of other species, which seem to stand in for this genome's matching genes.

1. rxn03706, EC 1.13.11.2
   4-Chlorocatechol + O2 => 5-Chloro-2-hydroxymuconic semialdehyde + H+  (cytosol)
   Genes: leu:Leucomu_10300

2. LINA1-RXN, EC 4.5.1.-
   Benzene hexachloride <=> Cl- + gamma-Pentachlorocyclohexene + H+  (cytosol)
   Genes: sinb:SIDU_17865

3. LINA2-RXN, EC 4.5.1.-
   gamma-Pentachlorocyclohexene <=> 1,3,4,6-Tetrachloro-1,4-cyclohexadiene + H+ + Cl-  (cytosol)
   Genes: sinb:SIDU_17865

4. Chloroacetic acid halidohydrolase, EC 3.8.1.2, 3.8.1.3
   H2O + Chloroacetic acid <=> Glycolate + H+ + Cl-  (cytosol)
   Genes: mff:MFFC18_14860

5. 4-carboxymethylenebut-2-en-4-olide lactonohydrolase, EC 3.1.1.45
   trans-4-Carboxymethylenebut-2-en-4-olide + H2O <=> Maleylacetate + H+  (cytosol)
   Genes: deq:XM25_05880 or llu:AKJ09_01258

6. 4-Carboxymethylenebut-2-en-4-olide lactonohydrolase, EC 3.1.1.45
   4-Carboxymethylenebut-2-en-4-olide + H2O <=> H+ + Maleylacetate  (cytosol)
   Genes: deq:XM25_05880 or llu:AKJ09_01258

7. 4-carboxymethylenebut-2-en-4-olide lactonohydrolase, EC 3.1.1.45
   2,5-Dichloro-carboxymethylenebut-2-en-4-olide + H2O => 2,5-Dichloro-4-oxohex-2-enedioate + H+  (cytosol)
   Genes: deq:XM25_05880 or llu:AKJ09_01258

8. 2,3,5-trichlorodienelactone lactonohydrolase, EC 3.1.1.45
   2,3,5-Trichlorodienelactone + H2O => 2,3,5-Trichloromaleylacetate + H+  (cytosol)
   Genes: deq:XM25_05880 or llu:AKJ09_01258

9. Protoanemonin lactonohydrolase, EC 3.1.1.45
   Protoanemonin + H2O <=> cis-Acetylacrylate + H+  (cytosol)
   Genes: deq:XM25_05880 or llu:AKJ09_01258

Genes: leu:Leucomu_10300, sinb:SIDU_17865, deq:XM25_05880, llu:AKJ09_01258, mff:MFFC18_14860

Subsystem: Chlorocyclohexane and chlorobenzene degradation